Organism: Spirodela polyrhiza
Source: MapMan bin assignment (PLAZA 5.0)

DCL1-HYL1 biogenesis complex (4):
Spipo0G0158300, Spipo12G0059600, Spipo19G0019600, Spipo1G0078500

Association factor (1):
Spipo7G0015900

Recruitment factor (2):
Spipo3G0013700 Spipo6G0002400

HYL1-interacting scaffold factor (1):
Spipo4G0017500

Nuclear export factor (1):
Spipo3G0041800

Nuclease (1):
Spipo10G0048500

Recruiting factor (2):
Spipo17G0036500, Spipo21G0008500

AGO1-regulatory protein (1):
Spipo4G0015200

Uridylation and cytidylation (1):
Spipo1G0116400

MapMan bin: RNA processing > mRNA silencing > miRNA pathway
Identifier: 16.9.2
Parent bin: RNA processing > mRNA silencing
Child terms with annotated genes: RNA processing > mRNA silencing > miRNA pathway > DCL1-HYL1 miRNA biogenesis complex (4); RNA processing > mRNA silencing > miRNA pathway > pri-miRNA-DCL1 association factor (DAWDLE) (1); RNA processing > mRNA silencing > miRNA pathway > pri-miRNA recruitment factor (STV1) (2); RNA processing > mRNA silencing > miRNA pathway > HYL1-interacting scaffold factor (CARP9) (1); RNA processing > mRNA silencing > miRNA pathway > miRNA nuclear export factor (HASTY) (1); RNA processing > mRNA silencing > miRNA pathway > miRNA nuclease (SDN1) (1); RNA processing > mRNA silencing > miRNA pathway > miRNA recruiting factor (AGO1/AGO10) (2); RNA processing > mRNA silencing > miRNA pathway > AGO1-regulatory protein (SQN) (1); RNA processing > mRNA silencing > miRNA pathway > miRNA uridylation and cytidylation (1)
